Organism: Oryza sativa ssp. indica
Source: MapMan bin assignment (PLAZA 5.0)

Genes assigned to this bin (1):
- OsR498G0022201600.01

MapMan bin: Cellular respiration > oxidative phosphorylation > cytochrome c oxidase complex > core components > component COX3
Identifier: 2.4.5.1.3
Parent bin: Cellular respiration > oxidative phosphorylation > cytochrome c oxidase complex > core components
